A KEGG organism pathway
Organism: Candidatus Micrarchaeum sp. A_DKE (Prokaryotes > Archaea > Microcaldota > Micrarchaeum)
The steps and any description are KEGG's general ones. This genome's genes are matched to them by orthology.
Only part of this genome's gene assignments is listed here.

Reaction sequence 1
Step 1: Chorismate <=> Prephenate (R01715, EC 5.4.99.5). Catalysed by chorismate mutase / prephenate dehydrogenase: Micr_00117.
Step 2: Prephenate <=> 3-(4-Hydroxyphenyl)pyruvate. Prephenate + NAD+ <=> 3-(4-Hydroxyphenyl)pyruvate + CO2 + NADH + H+ (R01728, EC 1.3.1.12). Catalysed by chorismate mutase / prephenate dehydrogenase: Micr_00117.
Step 3: 3-(4-Hydroxyphenyl)pyruvate <=> L-Tyrosine. L-Tyrosine + 2-Oxoglutarate <=> 3-(4-Hydroxyphenyl)pyruvate + L-Glutamate (R00734, EC 2.6.1.9). Catalysed by histidinol-phosphate aminotransferase: Micr_00537.

Further reactions
  Phenylpyruvate <=> L-Phenylalanine. L-Phenylalanine + 2-Oxoglutarate <=> Phenylpyruvate + L-Glutamate (R00694, EC 2.6.1.9). Catalysed by histidinol-phosphate aminotransferase: Micr_00537.

Name of this pathway: Phenylalanine, tyrosine and tryptophan biosynthesis - Candidatus Micrarchaeum sp. A_DKE
KEGG pathway miy00400
Class: Metabolism > Amino acid metabolism
